Rsa1.0_07474.1_g00001.1 targets
Raphanus sativus, PlantRegMap

Method: promoter motif matches that lie in conserved elements or pass the FunTFBS conservation filter

Targets with a functional binding site (FunTFBS) (121):
Rsa1.0_02020.1_g00007.1, Rsa1.0_04399.1_g00001.1, Rsa1.0_00497.1_g00014.1, Rsa1.0_00472.1_g00002.1, Rsa1.0_02976.1_g00004.1, Rsa1.0_00380.1_g00018.1, Rsa1.0_01829.1_g00005.1, Rsa1.0_00096.1_g00023.1, Rsa1.0_00636.1_g00012.1, Rsa1.0_00239.1_g00014.1, Rsa1.0_00336.1_g00023.1, Rsa1.0_02852.1_g00001.1, Rsa1.0_03508.1_g00001.1, Rsa1.0_01062.1_g00011.1, Rsa1.0_00013.1_g00008.1, Rsa1.0_00567.1_g00009.1, Rsa1.0_03833.1_g00002.1, Rsa1.0_00929.1_g00005.1, Rsa1.0_01438.1_g00005.1, Rsa1.0_05410.1_g00005.1, Rsa1.0_00158.1_g00015.1, Rsa1.0_01806.1_g00005.1, Rsa1.0_00820.1_g00010.1, Rsa1.0_00339.1_g00026.1, Rsa1.0_00194.1_g00019.1,
Rsa1.0_01460.1_g00006.1, Rsa1.0_02885.1_g00004.1, Rsa1.0_05264.1_g00004.1, Rsa1.0_01006.1_g00004.1, Rsa1.0_00056.1_g00046.1, Rsa1.0_00802.1_g00012.1, Rsa1.0_00875.1_g00001.1, Rsa1.0_03137.1_g00002.1, Rsa1.0_00060.1_g00049.1, Rsa1.0_00283.1_g00011.1, Rsa1.0_04853.1_g00001.1, Rsa1.0_00173.1_g00032.1, Rsa1.0_00624.1_g00013.1, Rsa1.0_00132.1_g00010.1, Rsa1.0_01855.1_g00003.1, Rsa1.0_02433.1_g00006.1, Rsa1.0_04804.1_g00001.1, Rsa1.0_03890.1_g00003.1, Rsa1.0_00387.1_g00007.1, Rsa1.0_00775.1_g00009.1, Rsa1.0_00017.1_g00039.1, Rsa1.0_00146.1_g00014.1, Rsa1.0_02378.1_g00003.1, Rsa1.0_01581.1_g00010.1, Rsa1.0_01732.1_g00003.1,
Rsa1.0_00592.1_g00004.1, Rsa1.0_03051.1_g00003.1, Rsa1.0_01286.1_g00011.1, Rsa1.0_01162.1_g00006.1, Rsa1.0_00047.1_g00006.1, Rsa1.0_00521.1_g00001.1, Rsa1.0_03698.1_g00001.1, Rsa1.0_01381.1_g00007.1, Rsa1.0_00737.1_g00006.1, Rsa1.0_01373.1_g00005.1, Rsa1.0_01400.1_g00011.1, Rsa1.0_00123.1_g00059.1, Rsa1.0_03579.1_g00003.1, Rsa1.0_00694.1_g00002.1, Rsa1.0_04568.1_g00001.1, Rsa1.0_03935.1_g00003.1, Rsa1.0_02092.1_g00008.1, Rsa1.0_00119.1_g00033.1, Rsa1.0_00014.1_g00003.1, Rsa1.0_00106.1_g00019.1, Rsa1.0_03442.1_g00004.1, Rsa1.0_00816.1_g00031.1, Rsa1.0_00926.1_g00009.1, Rsa1.0_00087.1_g00063.1, Rsa1.0_02160.1_g00004.1,
Rsa1.0_06156.1_g00002.1, Rsa1.0_00910.1_g00015.1, Rsa1.0_00206.1_g00013.1, Rsa1.0_02152.1_g00006.1, Rsa1.0_04389.1_g00002.1, Rsa1.0_05474.1_g00003.1, Rsa1.0_00030.1_g00032.1, Rsa1.0_05192.1_g00003.1, Rsa1.0_00886.1_g00005.1, Rsa1.0_03909.1_g00001.1, Rsa1.0_00388.1_g00008.1, Rsa1.0_00951.1_g00014.1, Rsa1.0_00914.1_g00008.1, Rsa1.0_03977.1_g00003.1, Rsa1.0_05336.1_g00001.1, Rsa1.0_03683.1_g00003.1, Rsa1.0_00734.1_g00002.1, Rsa1.0_04780.1_g00003.1, Rsa1.0_00064.1_g00056.1, Rsa1.0_00161.1_g00034.1, Rsa1.0_00023.1_g00027.1, Rsa1.0_01485.1_g00004.1, Rsa1.0_03015.1_g00004.1, Rsa1.0_03078.1_g00004.1, Rsa1.0_00211.1_g00001.1,
Rsa1.0_02248.1_g00010.1, Rsa1.0_04399.1_g00002.1, Rsa1.0_01595.1_g00006.1, Rsa1.0_04545.1_g00002.1, Rsa1.0_00793.1_g00002.1, Rsa1.0_00105.1_g00025.1, Rsa1.0_00356.1_g00007.1, Rsa1.0_02222.1_g00015.1, Rsa1.0_00040.1_g00028.1, Rsa1.0_01821.1_g00003.1, Rsa1.0_00910.1_g00014.1, Rsa1.0_00057.1_g00024.1, Rsa1.0_05918.1_g00002.1, Rsa1.0_00092.1_g00016.1, Rsa1.0_01685.1_g00007.1, Rsa1.0_00083.1_g00014.1, Rsa1.0_06493.1_g00002.1, Rsa1.0_00032.1_g00011.1, Rsa1.0_03935.1_g00004.1, Rsa1.0_01488.1_g00007.1, Rsa1.0_00307.1_g00014.1

Targets with a motif in a conserved element (253):
Rsa1.0_03159.1_g00001.1, Rsa1.0_01267.1_g00007.1, Rsa1.0_06683.1_g00002.1, Rsa1.0_00237.1_g00032.1, Rsa1.0_00362.1_g00013.1, Rsa1.0_00015.1_g00069.1, Rsa1.0_00145.1_g00026.1, Rsa1.0_00215.1_g00013.1, Rsa1.0_02748.1_g00004.1, Rsa1.0_01058.1_g00005.1, Rsa1.0_00305.1_g00016.1, Rsa1.0_00087.1_g00107.1, Rsa1.0_00577.1_g00026.1, Rsa1.0_00191.1_g00007.1, Rsa1.0_00044.1_g00040.1, Rsa1.0_00628.1_g00006.1, Rsa1.0_00178.1_g00009.1, Rsa1.0_00244.1_g00004.1, Rsa1.0_04805.1_g00001.1, Rsa1.0_03119.1_g00005.1, Rsa1.0_01845.1_g00001.1, Rsa1.0_06111.1_g00001.1, Rsa1.0_01328.1_g00006.1, Rsa1.0_02409.1_g00001.1, Rsa1.0_00394.1_g00012.1,
Rsa1.0_01030.1_g00006.1, Rsa1.0_02123.1_g00004.1, Rsa1.0_01175.1_g00002.1, Rsa1.0_01220.1_g00013.1, Rsa1.0_00115.1_g00020.1, Rsa1.0_00090.1_g00012.1, Rsa1.0_00121.1_g00037.1, Rsa1.0_00654.1_g00015.1, Rsa1.0_00202.1_g00020.1, Rsa1.0_00992.1_g00010.1, Rsa1.0_03539.1_g00004.1, Rsa1.0_04369.1_g00005.1, Rsa1.0_01790.1_g00003.1, Rsa1.0_00876.1_g00009.1, Rsa1.0_00107.1_g00050.1, Rsa1.0_00130.1_g00023.1, Rsa1.0_00011.1_g00005.1, Rsa1.0_02099.1_g00006.1, Rsa1.0_01648.1_g00006.1, Rsa1.0_00728.1_g00006.1, Rsa1.0_05732.1_g00001.1, Rsa1.0_00271.1_g00011.1, Rsa1.0_00295.1_g00020.1, Rsa1.0_00086.1_g00020.1, Rsa1.0_04123.1_g00004.1,
Rsa1.0_00655.1_g00015.1, Rsa1.0_00191.1_g00029.1, Rsa1.0_00285.1_g00018.1, Rsa1.0_00336.1_g00003.1, Rsa1.0_05596.1_g00001.1, Rsa1.0_02459.1_g00003.1, Rsa1.0_00177.1_g00018.1, Rsa1.0_00741.1_g00012.1, Rsa1.0_01832.1_g00007.1, Rsa1.0_00409.1_g00015.1, Rsa1.0_00507.1_g00004.1, Rsa1.0_00670.1_g00003.1, Rsa1.0_00930.1_g00005.1, Rsa1.0_00630.1_g00011.1, Rsa1.0_01402.1_g00001.1, Rsa1.0_00128.1_g00055.1, Rsa1.0_00064.1_g00020.1, Rsa1.0_01029.1_g00026.1, Rsa1.0_02348.1_g00002.1, Rsa1.0_01629.1_g00004.1, Rsa1.0_00006.1_g00024.1, Rsa1.0_00011.1_g00036.1, Rsa1.0_00055.1_g00057.1, Rsa1.0_01254.1_g00002.1, Rsa1.0_02252.1_g00007.1,
Rsa1.0_02223.1_g00003.1, Rsa1.0_00204.1_g00019.1, Rsa1.0_05133.1_g00001.1, Rsa1.0_01873.1_g00001.1, Rsa1.0_00048.1_g00035.1, Rsa1.0_00247.1_g00001.1, Rsa1.0_04827.1_g00003.1, Rsa1.0_00670.1_g00001.1, Rsa1.0_06189.1_g00002.1, Rsa1.0_02388.1_g00006.1, Rsa1.0_01296.1_g00001.1, Rsa1.0_00897.1_g00011.1, Rsa1.0_15820.1_g00002.1, Rsa1.0_00206.1_g00005.1, Rsa1.0_00908.1_g00003.1, Rsa1.0_00179.1_g00048.1, Rsa1.0_04786.1_g00003.1, Rsa1.0_00369.1_g00028.1, Rsa1.0_00203.1_g00013.1, Rsa1.0_00322.1_g00017.1, Rsa1.0_01363.1_g00007.1, Rsa1.0_00110.1_g00018.1, Rsa1.0_00657.1_g00009.1, Rsa1.0_04426.1_g00005.1, Rsa1.0_03561.1_g00005.1,
Rsa1.0_04373.1_g00001.1, Rsa1.0_00253.1_g00025.1, Rsa1.0_01050.1_g00004.1, Rsa1.0_02062.1_g00005.1, Rsa1.0_06727.1_g00001.1, Rsa1.0_00058.1_g00020.1, Rsa1.0_00384.1_g00017.1, Rsa1.0_00041.1_g00008.1, Rsa1.0_00248.1_g00002.1, Rsa1.0_02839.1_g00002.1, Rsa1.0_05574.1_g00003.1, Rsa1.0_00329.1_g00032.1, Rsa1.0_00158.1_g00003.1, Rsa1.0_00100.1_g00035.1, Rsa1.0_00022.1_g00023.1, Rsa1.0_02608.1_g00004.1, Rsa1.0_00621.1_g00012.1, Rsa1.0_00033.1_g00059.1, Rsa1.0_00087.1_g00115.1, Rsa1.0_02226.1_g00004.1, Rsa1.0_01895.1_g00003.1, Rsa1.0_00072.1_g00001.1, Rsa1.0_00089.1_g00060.1, Rsa1.0_00264.1_g00010.1, Rsa1.0_01387.1_g00009.1,
Rsa1.0_02181.1_g00001.1, Rsa1.0_00309.1_g00007.1, Rsa1.0_00119.1_g00023.1, Rsa1.0_03940.1_g00003.1, Rsa1.0_00457.1_g00024.1, Rsa1.0_00089.1_g00056.1, Rsa1.0_00261.1_g00003.1, Rsa1.0_01934.1_g00007.1, Rsa1.0_02075.1_g00003.1, Rsa1.0_00642.1_g00021.1, Rsa1.0_00543.1_g00003.1, Rsa1.0_04321.1_g00002.1, Rsa1.0_02935.1_g00005.1, Rsa1.0_00545.1_g00012.1, Rsa1.0_01424.1_g00005.1, Rsa1.0_00170.1_g00021.1, Rsa1.0_00286.1_g00012.1, Rsa1.0_00065.1_g00071.1, Rsa1.0_00537.1_g00012.1, Rsa1.0_00288.1_g00006.1, Rsa1.0_00180.1_g00011.1, Rsa1.0_03031.1_g00001.1, Rsa1.0_00741.1_g00013.1, Rsa1.0_02398.1_g00007.1, Rsa1.0_00894.1_g00018.1,
Rsa1.0_01536.1_g00007.1, Rsa1.0_05984.1_g00001.1, Rsa1.0_06185.1_g00001.1, Rsa1.0_00326.1_g00008.1, Rsa1.0_00084.1_g00020.1, Rsa1.0_00004.1_g00018.1, Rsa1.0_02500.1_g00008.1, Rsa1.0_05505.1_g00003.1, Rsa1.0_00833.1_g00007.1, Rsa1.0_00665.1_g00007.1, Rsa1.0_00449.1_g00007.1, Rsa1.0_00412.1_g00001.1, Rsa1.0_00310.1_g00016.1, Rsa1.0_00342.1_g00002.1, Rsa1.0_01923.1_g00013.1, Rsa1.0_00240.1_g00006.1, Rsa1.0_00838.1_g00009.1, Rsa1.0_00947.1_g00004.1, Rsa1.0_00218.1_g00040.1, Rsa1.0_04567.1_g00002.1, Rsa1.0_01058.1_g00004.1, Rsa1.0_00153.1_g00032.1, Rsa1.0_01145.1_g00003.1, Rsa1.0_02865.1_g00003.1, Rsa1.0_04813.1_g00001.1,
Rsa1.0_00167.1_g00008.1, Rsa1.0_01682.1_g00001.1, Rsa1.0_00683.1_g00016.1, Rsa1.0_02170.1_g00007.1, Rsa1.0_02295.1_g00008.1, Rsa1.0_04626.1_g00003.1, Rsa1.0_00034.1_g00025.1, Rsa1.0_00067.1_g00013.1, Rsa1.0_00002.1_g00047.1, Rsa1.0_06683.1_g00001.1, Rsa1.0_04852.1_g00002.1, Rsa1.0_00106.1_g00003.1, Rsa1.0_00593.1_g00020.1, Rsa1.0_00458.1_g00005.1, Rsa1.0_00081.1_g00030.1, Rsa1.0_05030.1_g00001.1, Rsa1.0_00044.1_g00047.1, Rsa1.0_00877.1_g00008.1, Rsa1.0_03783.1_g00005.1, Rsa1.0_00087.1_g00046.1, Rsa1.0_00585.1_g00011.1, Rsa1.0_01925.1_g00005.1, Rsa1.0_00831.1_g00013.1, Rsa1.0_02651.1_g00006.1, Rsa1.0_05694.1_g00001.1,
Rsa1.0_00267.1_g00003.1, Rsa1.0_03658.1_g00004.1, Rsa1.0_00358.1_g00003.1, Rsa1.0_01783.1_g00003.1, Rsa1.0_00878.1_g00026.1, Rsa1.0_00387.1_g00033.1, Rsa1.0_00255.1_g00002.1, Rsa1.0_02190.1_g00005.1, Rsa1.0_00043.1_g00026.1, Rsa1.0_02625.1_g00010.1, Rsa1.0_01832.1_g00008.1, Rsa1.0_00601.1_g00005.1, Rsa1.0_03574.1_g00001.1, Rsa1.0_04056.1_g00002.1, Rsa1.0_03831.1_g00001.1, Rsa1.0_00019.1_g00025.1, Rsa1.0_00108.1_g00058.1, Rsa1.0_01173.1_g00003.1, Rsa1.0_00012.1_g00010.1, Rsa1.0_05082.1_g00003.1, Rsa1.0_00594.1_g00004.1, Rsa1.0_05755.1_g00001.1, Rsa1.0_02421.1_g00008.1, Rsa1.0_04664.1_g00002.1, Rsa1.0_00064.1_g00006.1,
Rsa1.0_01679.1_g00003.1, Rsa1.0_00019.1_g00033.1, Rsa1.0_00679.1_g00013.1, Rsa1.0_00413.1_g00005.1, Rsa1.0_00203.1_g00004.1, Rsa1.0_00033.1_g00046.1, Rsa1.0_02398.1_g00008.1, Rsa1.0_00547.1_g00012.1, Rsa1.0_05353.1_g00001.1, Rsa1.0_01408.1_g00007.1, Rsa1.0_03406.1_g00002.1, Rsa1.0_00509.1_g00008.1, Rsa1.0_00026.1_g00005.1, Rsa1.0_00913.1_g00003.1, Rsa1.0_00294.1_g00011.1, Rsa1.0_00016.1_g00017.1, Rsa1.0_01484.1_g00005.1, Rsa1.0_00151.1_g00021.1, Rsa1.0_00131.1_g00055.1, Rsa1.0_00281.1_g00015.1, Rsa1.0_01788.1_g00008.1, Rsa1.0_01285.1_g00015.1, Rsa1.0_01103.1_g00007.1, Rsa1.0_01145.1_g00004.1, Rsa1.0_00528.1_g00008.1,
Rsa1.0_00344.1_g00016.1, Rsa1.0_00875.1_g00010.1, Rsa1.0_00429.1_g00008.1
